AGORA2 Eggerthella lenta W1BHI6: Sulfur metabolism
Organism: Eggerthella lenta W1BHI6
3 reactions and 10 genes.

- H2O + S-Methyl-3-phospho-1-thio-D-glycerate ⇌ H+ + S-Methyl-1-thio-D-glycerate + phosphate in the cytosol. S-Methyl-3-phospho-1-thio-D-glycerate phosphohydrolase, encoded by Eggerthella_lenta_W1BHI6.CDS.1093 or Eggerthella_lenta_W1BHI6.CDS.1093_CDS.
- H+ + NADPH + Oxidized thioredoxin ⇌ NADP+ + Reduced thioredoxin in the cytosol. Thioredoxin reductase (EC 1.8.1.9), encoded by Eggerthella_lenta_W1BHI6.CDS.722_CDS or Eggerthella_lenta_W1BHI6.CDS.722 or Eggerthella_lenta_W1BHI6.CDS.2990 or Eggerthella_lenta_W1BHI6.CDS.2990_CDS.
- 2 Reduced glutathione + thiosulfate(2-) ⇌ Oxidized glutathione + Hydrogen sulfide + Sulfite in the cytosol. Thiosulfate thiol sulfurtransferase, encoded by Eggerthella_lenta_W1BHI6.CDS.479 or Eggerthella_lenta_W1BHI6.CDS.209 or Eggerthella_lenta_W1BHI6.CDS.209_CDS or Eggerthella_lenta_W1BHI6.CDS.479_CDS.